A KEGG organism pathway
Organism: Mycolicibacterium crocinum (Prokaryotes > Bacteria > Actinomycetota > Mycolicibacterium)
Projected from a reference pathway through KEGG orthologs, so not all of it need apply to this organism.

[Reactions]
* L-Tyrosine <=> 3-(4-Hydroxyphenyl)pyruvate. L-Tyrosine + 2-Oxoglutarate <=> 3-(4-Hydroxyphenyl)pyruvate + L-Glutamate (R00734, EC 2.6.1.9). Catalysed by histidinol-phosphate aminotransferase: MI149_14640, hisC (MI149_27800), MI149_06095.
* Homogentisate => 4-Maleylacetoacetate. Homogentisate + Oxygen <=> 4-Maleylacetoacetate (R02519, EC 1.13.11.5). Catalysed by homogentisate 1,2-dioxygenase: MI149_10600.
* 3,4-Dihydroxyphenylacetate => Homovanillate. S-Adenosyl-L-methionine + 3,4-Dihydroxyphenylacetate <=> S-Adenosyl-L-homocysteine + Homovanillate (R03304, EC 2.1.1.6). Catalysed by catechol O-methyltransferase: MI149_23845.
* Tyramine => 4-Hydroxyphenylacetaldehyde. Tyramine + H2O + Oxygen <=> 4-Hydroxyphenylacetaldehyde + Ammonia + Hydrogen peroxide (R02382, EC 1.4.3.21, 1.4.3.4). Catalysed by monoamine oxidase: MI149_20720, MI149_27525, MI149_09170; primary-amine oxidase: MI149_11430.
* Succinate semialdehyde => Succinate. Succinate semialdehyde + NAD+ + H2O <=> Succinate + NADH + H+ (R00713, EC 1.2.1.16). Catalysed by succinate-semialdehyde dehydrogenase / glutarate-semialdehyde dehydrogenase: MI149_16215, MI149_24215, MI149_02465.
* Succinate semialdehyde => Succinate. Succinate semialdehyde + NADP+ + H2O <=> Succinate + NADPH + H+ (R00714, EC 1.2.1.16, 1.2.1.79). Catalysed by succinate-semialdehyde dehydrogenase / glutarate-semialdehyde dehydrogenase: MI149_16215, MI149_24215, MI149_02465.
* Dopamine => 3,4-Dihydroxyphenylacetaldehyde. Dopamine + H2O + Oxygen <=> 3,4-Dihydroxyphenylacetaldehyde + Ammonia + Hydrogen peroxide (R04300, EC 1.4.3.21, 1.4.3.4). Catalysed by monoamine oxidase: MI149_20720, MI149_27525, MI149_09170; primary-amine oxidase: MI149_11430.
* Dopamine => 3-Methoxytyramine. S-Adenosyl-L-methionine + Dopamine <=> S-Adenosyl-L-homocysteine + 3-Methoxytyramine (R04301, EC 2.1.1.6). Catalysed by catechol O-methyltransferase: MI149_23845.
* 3-Methoxytyramine => 3-Methoxy-4-hydroxyphenylacetaldehyde. 3-Methoxytyramine + H2O + Oxygen <=> 3-Methoxy-4-hydroxyphenylacetaldehyde + Hydrogen peroxide + Ammonia (R04890, EC 1.4.3.4). Catalysed by monoamine oxidase: MI149_20720, MI149_27525, MI149_09170.
* L-Noradrenaline => 3,4-Dihydroxymandelaldehyde. L-Noradrenaline + H2O + Oxygen <=> 3,4-Dihydroxymandelaldehyde + Ammonia + Hydrogen peroxide (R02532, EC 1.4.3.4). Catalysed by monoamine oxidase: MI149_20720, MI149_27525, MI149_09170.
* 3,4-Dihydroxymandelate <=> 3-Methoxy-4-hydroxymandelate. S-Adenosyl-L-methionine + 3,4-Dihydroxymandelate <=> S-Adenosyl-L-homocysteine + 3-Methoxy-4-hydroxymandelate (R04887, EC 2.1.1.6). Catalysed by catechol O-methyltransferase: MI149_23845.
* L-Noradrenaline => L-Normetanephrine. S-Adenosyl-L-methionine + L-Noradrenaline <=> S-Adenosyl-L-homocysteine + L-Normetanephrine (R02534, EC 2.1.1.6). Catalysed by catechol O-methyltransferase: MI149_23845.
* L-Normetanephrine => 3-Methoxy-4-hydroxyphenylglycolaldehyde. L-Normetanephrine + H2O + Oxygen <=> 3-Methoxy-4-hydroxyphenylglycolaldehyde + Ammonia + Hydrogen peroxide (R04893, EC 1.4.3.4). Catalysed by monoamine oxidase: MI149_20720, MI149_27525, MI149_09170.
* L-Adrenaline => 3,4-Dihydroxymandelaldehyde. L-Adrenaline + H2O + Oxygen <=> 3,4-Dihydroxymandelaldehyde + Methylamine + Hydrogen peroxide (R02919, EC 1.4.3.4). Catalysed by monoamine oxidase: MI149_20720, MI149_27525, MI149_09170.
* L-Adrenaline => L-Metanephrine. S-Adenosyl-L-methionine + L-Adrenaline <=> S-Adenosyl-L-homocysteine + L-Metanephrine (R02920, EC 2.1.1.6). Catalysed by catechol O-methyltransferase: MI149_23845.
* L-Metanephrine => 3-Methoxy-4-hydroxyphenylglycolaldehyde. L-Metanephrine + H2O + Oxygen <=> 3-Methoxy-4-hydroxyphenylglycolaldehyde + Hydrogen peroxide + Methylamine (R04894, EC 1.4.3.4). Catalysed by monoamine oxidase: MI149_20720, MI149_27525, MI149_09170.
* 3,4-Dihydroxyphenylethyleneglycol <=> 3,4-Dihydroxymandelaldehyde. 3,4-Dihydroxyphenylethyleneglycol + NAD+ <=> 3,4-Dihydroxymandelaldehyde + NADH + H+ (R04880, EC 1.1.1.1). Catalysed by alcohol dehydrogenase: MI149_02750; S-(hydroxymethyl)glutathione dehydrogenase / alcohol dehydrogenase: MI149_25760; alcohol dehydrogenase, propanol-preferring: MI149_16945, adhP (MI149_24900).
* 3,4-Dihydroxyphenylethyleneglycol => 3-Methoxy-4-hydroxyphenylethyleneglycol. S-Adenosyl-L-methionine + 3,4-Dihydroxyphenylethyleneglycol <=> S-Adenosyl-L-homocysteine + 3-Methoxy-4-hydroxyphenylethyleneglycol (R04881, EC 2.1.1.6). Catalysed by catechol O-methyltransferase: MI149_23845.

[Compounds on the reference map, across all species]
Pyruvate; Succinate; L-Tyrosine; Fumarate; Phenol; Acetoacetate; Succinate semialdehyde; 3,4-Dihydroxy-L-phenylalanine; Tyramine; Hydroquinone; Homogentisate; L-Noradrenaline; 2,5-Dihydroxybenzoate; 4-Hydroxyphenylacetate; L-Adrenaline; 4-Coumarate; Dopaquinone; 4-Maleylacetoacetate; 3,5-Diiodo-L-tyrosine; 4-Fumarylacetoacetate; 3,4-Dihydroxyphenylacetate; 3-(4-Hydroxyphenyl)pyruvate; Maleic acid; L-Dopachrome; Thyroxine; Rosmarinate; Maleylpyruvate; N-Methyltyramine; Triiodothyronine; 3-Fumarylpyruvate; 3-Iodo-L-tyrosine; 2-Oxohept-3-enedioate; 4-Chlorophenylacetate; Dopamine; 4-Hydroxyphenylacetaldehyde; (R)-3-(4-Hydroxyphenyl)lactate; 3,4-Dihydroxyphenylacetaldehyde; 3-(3,4-Dihydroxyphenyl)pyruvate; 5-Carboxy-2-oxohept-3-enedioate; 5,6-Dihydroxyindole-2-carboxylate; 5-Carboxymethyl-2-hydroxymuconate; 3-Amino-3-(4-hydroxyphenyl)propanoate; 2-Hydroxy-5-carboxymethylmuconate semialdehyde; 4-(L-Alanin-3-yl)-2-hydroxy-cis,cis-muconate 6-semialdehyde; 5-(L-Alanin-3-yl)-2-hydroxy-cis,cis-muconate 6-semialdehyde; 4-Hydroxyphenylacetyl-CoA; 2-Hydroxy-3-(4-hydroxyphenyl)propenoate; 3,4-Dihydroxyphenylethyleneglycol; 3,4-Dihydroxymandelaldehyde; 5,6-Dihydroxyindole; Indole-5,6-quinone; 3,4-Dihydroxymandelate; 3-Methoxy-4-hydroxyphenylacetaldehyde; Homovanillate; 3-Methoxy-4-hydroxyphenylglycolaldehyde; 3-Methoxy-4-hydroxymandelate; Gentisate aldehyde; 3-Methoxytyramine; L-Metanephrine; L-Normetanephrine; 3-Hydroxyphenylacetate; 3-Methoxy-4-hydroxyphenylethyleneglycol; 4-Hydroxyphenylacetylglutamic acid; p-Hydroxyphenylacetylglycine; 2-Hydroxyhepta-2,4-dienedioate; 2-Carboxy-2,3-dihydro-5,6-dihydroxyindole; 4-Hydroxyphenylethanol; Salidroside; Stizolobate; Stizolobinate; Hordenine; 2,4-Dihydroxyhept-2-enedioate; 3,4-Dihydroxyphenylpropanoate; Cysteinyldopa; Phaeomelanin; Eumelanin; 5,6-Indolequinone-2-carboxylic acid; (R)-3-(3,4-Dihydroxyphenyl)lactate

This pathway is Tyrosine metabolism - Mycolicibacterium crocinum.
KEGG pathway mcro00350
Class: Metabolism > Amino acid metabolism

[Related pathways]
* Citrate cycle (TCA cycle); Phenylalanine metabolism; Phenylalanine, tyrosine and tryptophan biosynthesis; Pyruvate metabolism; Dioxin degradation; Butanoate metabolism
